Menaquinone biosynthesis in Dyadobacter jejuensis

Class: Quinol/quinone metabolism. Proteins placed by automatic annotation (unreviewed entries).

Sub-pathway: menaquinol from 1,4-dihydroxy-2-naphthoate
Step 1 of 2: 1,4-dihydroxy-2-naphthoate polyprenyltransferase (EC 2.5.1.74). Genes: menA (CLV98_11343, A0A316AZA3)
  an all-trans-polyprenyl diphosphate + 1,4-dihydroxy-2-naphthoate + H(+) = a 2-demethylmenaquinol + CO2 + diphosphate [RHEA:26478]
Step 2 of 2: demethylmenaquinone methyltransferase (EC 2.1.1.163). Genes: menG (CLV98_109145, A0A316AGV3)
  a 2-demethylmenaquinol + S-adenosyl-L-methionine = a menaquinol + S-adenosyl-L-homocysteine + H(+) [RHEA:42640]

Not placed at a step:
Member: 2-succinyl-5-enolpyruvyl-6-hydroxy-3-cyclohexene-1-carboxylic-acid synthase (EC 2.2.1.9). Genes: menD (CLV98_103332, A0A316AQ56)
  isochorismate + 2-oxoglutarate + H(+) = 5-enolpyruvoyl-6-hydroxy-2-succinyl-cyclohex-3-ene-1-carboxylate + CO2 [RHEA:25593]
Member: 1,4-dihydroxy-2-naphthoyl-CoA synthase (EC 4.1.3.36). Genes: menB (CLV98_103414, A0A316ANH4)
  2-succinylbenzoyl-CoA + H(+) = 1,4-dihydroxy-2-naphthoyl-CoA + H2O [RHEA:26562]
